Organism: Populus trichocarpa
Source: MapMan bin assignment (PLAZA 5.0)

Alpha-beta-Tubulin heterodimer (27):
- LOC7491044 (tubulin alpha-5 chain)
- LOC18103507 (tubulin beta chain)
- LOC7478676 (tubulin alpha chain)
- LOC7464075 (tubulin beta-5 chain)
- LOC7465852 (tubulin beta-5 chain)
- LOC7481503 (tubulin beta-2 chain)
- LOC7479658 (tubulin beta-5 chain)
- LOC7487287 (tubulin beta chain)
- LOC7482463 (tubulin alpha chain)
- LOC7454884 (tubulin beta-1 chain)
- LOC7471684 (tubulin beta chain)
- LOC7467233 (tubulin alpha chain)
- LOC7487442 (tubulin beta chain)
- LOC7478755 (tubulin alpha chain)
- LOC7480106 (tubulin beta-4 chain)
- LOC18095120 (tubulin beta-4 chain)
- LOC7486729 (tubulin beta-5 chain)
- LOC7472769 (tubulin beta chain)
- LOC7465861 (tubulin beta chain)
- LOC7479116 (tubulin beta chain)
- LOC7489664 (tubulin alpha-3 chain)
- LOC7478050 (tubulin beta-1 chain)
- LOC7463572 (tubulin alpha-3 chain)
- LOC7457696 (tubulin alpha-6 chain)
- LOC7468015 (tubulin beta-2 chain)
- LOC7477677 (tubulin beta chain)
- LOC7462497 (tubulin beta-5 chain)

Microtubule Tubulin heterodimer formation (30):
- LOC18097682 (AUGMIN subunit 5)
- LOC18100567 (AUGMIN subunit 8)
- LOC18102200 (uncharacterized LOC18102200)
- LOC18106000 (protein ENDOSPERM DEFECTIVE 1)
- LOC18106369 (uncharacterized LOC18106369)
- LOC18107350 (AUGMIN subunit 5)
- LOC7455634 (gamma-tubulin complex component 3)
- LOC7456201 (AUGMIN subunit 6)
- LOC7457384 (tubulin gamma-2 chain)
- LOC7458290 (AUGMIN subunit 2)
- LOC7458455 (protein ENDOSPERM DEFECTIVE 1)
- LOC7459861 (AUGMIN subunit 8)
- LOC7463429 (AUGMIN subunit 3)
- LOC7464601 (gamma-tubulin complex component 2)
- LOC7468522 (AUGMIN subunit 2)
- LOC7473595 (AUGMIN subunit 1)
- LOC7479661 (mitotic-spindle organizing protein 1A)
- LOC7482407 (AUGMIN subunit 7)
- LOC7483636 (AUGMIN subunit 4)
- LOC7488037 (gamma-tubulin complex component 3)
- LOC7490367 (protein NEDD1)
- LOC7491091 (AUGMIN subunit 7)
- LOC7491297 (gamma-tubulin complex component 4 homolog)
- LOC7494134 (tubulin gamma-1 chain)
- LOC7494462 (protein NEDD1)
- LOC7495501 (thioredoxin domain-containing protein PLP3B)
- Potri.001G337700
- Potri.014G184701
- Potri.014G184801
- Potri.016G034200

Kinesin microtubule-based motor protein activities (77):
- LOC7465282 (kinesin-like protein KIN-5D)
- LOC7476279 (kinesin-like protein KIN-13B)
- LOC7494012 (kinesin-like protein KIN-UB)
- LOC7488589 (kinesin-like protein KIN-12B)
- LOC7468436 (kinesin-like protein KIN-UC)
- LOC7492246 (kinesin-like protein KIN-5C)
- LOC7453872 (kinesin-like protein KIN-14C)
- LOC7463991 (kinesin-like protein KIN-7E)
- LOC18110961 (kinesin-like protein KIN-14U)
- LOC7471697 (kinesin-like protein KIN-14F)
- LOC7488042 (kinesin-like protein KIN-7K, chloroplastic)
- LOC7494740 (kinesin-like protein KIN-10A)
- LOC7482396 (kinesin-like protein KIN-6)
- LOC7463146 (kinesin-like protein KIN-7C, mitochondrial)
- LOC18103447 (kinesin-like protein KIN-14E)
- LOC7478394 (kinesin-like protein KIN-13B)
- LOC7454519 (kinesin-like protein KIN-10C)
- LOC18098038 (kinesin-like protein KIN-12E)
- LOC7496086 (kinesin-like protein KIN-7O)
- LOC18101237 (kinesin-like protein KIN-14B)
- LOC7478097 (kinesin-like protein KIN-UA)
- LOC7460104 (kinesin-like protein KIN-12E)
- LOC7455631 (kinesin-like protein KIN-7K, chloroplastic)
- LOC7485736 (kinesin-like protein KIN-5D)
- LOC18099721 (kinesin-like protein KIN-4C)
- LOC18095887 (kinesin-like protein KIN-14N)
- LOC7495299 (kinesin-like protein KIN-14C)
- LOC18101800 (kinesin-like protein KIN-13A)
- LOC7491373 (kinesin-like protein KIN-14Q)
- LOC7489284 (kinesin-like protein KIN-5D)
- LOC7461337 (kinesin-like protein KIN-14T)
- LOC7483099 (kinesin-like protein KIN-4A)
- LOC18099832 (kinesin-like protein KIN-14L)
- LOC7462865 (kinesin-like protein KIN-4A)
- LOC7487074 (kinesin-like protein KIN-14C)
- LOC7468484 (kinesin-like protein KIN-12B)
- LOC7470919 (kinesin-like protein KIN-14N)
- LOC7487081 (kinesin-like protein KIN-8A)
- LOC7491283 (kinesin-like protein KIN-14I)
- LOC7481709 (kinesin-like protein KIN-14G)
- LOC18101231 (kinesin-like protein KIN-7G)
- LOC18098832 (kinesin-like protein KIN-1)
- LOC7464002 (kinesin-like protein KIN-7D, mitochondrial)
- LOC7488857 (kinesin-like protein KIN-7N)
- Potri.006G048650
- LOC7475403 (kinesin-like protein KIN-10A)
- LOC7478854 (kinesin-like protein KIN-14I)
- LOC18100283 (kinesin-like protein NACK2)
- LOC18104854 (kinesin-like protein KIN-4A)
- LOC18106196 (kinesin-like protein KIN-5C)
- LOC7487255 (kinesin-like protein KIN-10B)
- LOC7472765 (kinesin-like protein KIN-14J)
- Potri.008G035400
- LOC18098713 (kinesin-like protein KIN-14S)
- LOC7458176 (kinesin-like protein KIN-14J)
- LOC18099220 (kinesin-like protein KIN-7C)
- LOC7461824 (kinesin-like protein KIN-4C)
- LOC7470552 (kinesin-like protein KIN-13B)
- LOC7467223 (kinesin-like protein KIN-14R)
- LOC18103533 (kinesin-like protein KIN-14F)
- LOC18101778 (kinesin-like protein KIN-13A)
- LOC7470020 (kinesin-like protein KIN-7D, mitochondrial)
- LOC7480361 (kinesin-like protein KIN-14E)
- LOC7453885 (kinesin-like protein NACK1)
- LOC18097837 (kinesin-like protein KIN-12D)
- LOC7470959 (kinesin-like protein KIN-14Q)
- LOC18098625 (kinesin-like protein KIN-14G)
- LOC7465814 (kinesin-like protein KIN-UA)
- LOC7486757 (kinesin-like protein NACK1)
- LOC7485075 (kinesin-like protein KIN-12F)
- LOC7496691 (kinesin-like protein KIN-13A)
- LOC7490774 (kinesin-like protein KIN-14C)
- LOC7481752 (kinesin-like protein KIN-14S)
- LOC7488906 (kinesin-like protein KIN-UB)
- LOC7454913 (kinesin-like protein KIN-5B)
- LOC7453601 (kinesin-like protein KIN-7E)
- LOC7490672 (kinesin-like protein KIN-7G)

Microtubule dynamics (43):
- LOC7473455 (protein WVD2-like 3)
- LOC7484579 (protein SPIRAL1-like 1)
- LOC18098994 (protein WVD2-like 2)
- LOC7465299 (uncharacterized LOC7465299)
- LOC7494796 (protein WVD2-like 7)
- LOC7466778 (filament-like plant protein 3)
- LOC7483562 (uncharacterized LOC7483562)
- LOC7483089 (microtubule-associated protein RP/EB family member 1C)
- LOC18102384 (protein WVD2-like 7)
- LOC7487681 (protein WVD2-like 2)
- LOC7476403 (microtubule-associated protein RP/EB family member 1C)
- LOC7492430 (protein WVD2-like 3)
- LOC7491736 (uncharacterized LOC7491736)
- LOC7465388 (protein WVD2-like 5)
- LOC7455179 (filament-like plant protein)
- LOC7485878 (protein SPIRAL1-like 1)
- LOC18100231 (uncharacterized LOC18100231)
- LOC7479293 (protein SPIRAL1-like 5)
- LOC7477057 (protein WVD2-like 7)
- LOC7476253 (uncharacterized LOC7476253)
- LOC7472316 (protein CHUP1, chloroplastic)
- LOC7470223 (protein CHUP1, chloroplastic)
- LOC18105798 (microtubule-associated protein RP/EB family member 1B)
- LOC7460953 (filament-like plant protein)
- LOC7466467 (filament-like plant protein)
- LOC18101699 (uncharacterized LOC18101699)
- LOC7483438 (microtubule-associated protein RP/EB family member 1A)
- LOC7457889 (uncharacterized LOC7457889)
- LOC7467689 (protein WVD2-like 7)
- LOC7475534 (protein WVD2-like 7)
- LOC7489625 (uncharacterized LOC7489625)
- LOC7454426 (microtubule-associated protein TORTIFOLIA1)
- LOC18105758 (protein SPIRAL1-like 1)
- LOC7471066 (protein SPIRAL1-like 1)
- LOC18095941 (microtubule-associated protein TORTIFOLIA1)
- LOC7455609 (protein WVD2-like 4)
- LOC7497799 (protein SPIRAL1-like 5)
- LOC7488075 (protein WVD2-like 4)
- LOC7489288 (uncharacterized LOC7489288)
- LOC18106879 (uncharacterized LOC18106879)
- LOC7471594 (protein WVD2-like 5)
- LOC7482882 (protein WVD2-like 7)
- LOC7465074 (uncharacterized LOC7465074)

MapMan bin: Cytoskeleton organisation > microtubular network
Identifier: 20.1
Parent bin: Cytoskeleton organisation
Child terms with annotated genes: Cytoskeleton organisation > microtubular network > alpha-beta-Tubulin heterodimer (27); Cytoskeleton organisation > microtubular network > microtubule Tubulin heterodimer formation (30); Cytoskeleton organisation > microtubular network > Kinesin microtubule-based motor protein activities (77); Cytoskeleton organisation > microtubular network > microtubule dynamics (43)
